GABA and glutamate signalling in epileptogenesis
Equus caballus pathway, WikiPathways WP5600
This pathway was inferred from Homo sapiens pathway WP5600.gpml (WP5600_r142409) with a 94.0% conversion rate.

This pathway depicts the epileptogenic mechanisms involving GABA and glutamate signaling. It focuses on transporters and channel proteins that modulate action potential dynamics and their interacting partners, highlighting functional alterations that contribute to epilepsy pathogenesis.

Steps of the pathway (the order is not curated; it follows the arrows of the diagram):
1. (ORAI1, STIM1) -- Store-operated Ca²⁺ entry (PMID 36543780)
2. (ORAI1, STIM1) binds SLC1A2 (PMID 36543780)
3. SLC1A2 leads to Neuroprotective [astrocyte] (PMID 34246771)
4. SLC7A11 -- cystine (PMID 17035536)
5. cystine leads to Oxidative stress (PMID 17035536)
6. GABA -- GABA [astrocyte] (catalysed by SLC6A1)
7. GABA [astrocyte] is converted to Succinic semialdehyde [astrocyte] (catalysed by ABAT [astrocyte]; PMID 11520315)
8. Succinic semialdehyde [astrocyte] is converted to succinate [astrocyte] (PMID 16787421)
9. succinate [astrocyte] leads to [TCA cycle] [astrocyte] (PMID 16787421)
10. [TCA cycle] [astrocyte] leads to α-ketoglutarate [astrocyte] (PMID 16787421)
11. α-ketoglutarate [astrocyte] is converted to glutamate [astrocyte] (PMID 16787421)
12. glutamate [astrocyte] is converted to glutamine (stimulated by Ca²⁺ [astrocyte]; PMID 16787421, 25980474)
13. glutamine -- glutamine [gabaergic neuron] (PMID 16787421)
14. glutamine [gabaergic neuron] is converted to glutamate [gabaergic neuron] (catalysed by GLS2 [gabaergic neuron]; PMID 16787421)
15. glutamate [gabaergic neuron] is converted to GABA [gabaergic neuron] (catalysed by GAD1 [gabaergic neuron]; PMID 11520315)
16. glutamate [gabaergic neuron] is converted to GABA [gabaergic neuron]
17. GABA [gabaergic neuron] is converted to Succinic semialdehyde [gabaergic neuron] (PMID 11520315)
18. GABA [gabaergic neuron] -- GABA [VGAT] (catalysed by SLC32A1 [gabaergic neuron]; PMID 11520315)
19. GABA [VGAT] leads to GABA (catalysed by SLC6A1)
20. GABA binds GABRA2
21. GABA binds GABRA1 [Post-synapse]
22. GABRA2 catalyses Post-synapse
23. GABRA1 [Post-synapse] leads to Internalization [Post-synapse] (inhibited by NPTN [Post-synapse]; PMID 37814294)
24. GABRA1 [Post-synapse] catalyses Post-synapse
25. SDCBP [gabaergic neuron] binds SLC6A1 (PMID 36966820)
26. Ca²⁺ -- Ca²⁺ [astrocyte] (catalysed by GRM5; PMID 30504280)
27. glutamate stimulates GRM5 (PMID 30504280)
28. GRM5 leads to High frequency glutamate uptake [astrocyte]
29. [11C]K-2 binds AMPA receptor complex (PMID 37080205)
30. AMPA receptor complex is converted to AMPA receptor complex [post synapse] (PMID 37080205)
31. AMPA receptor complex [post synapse] leads to Long-term depression [post synapse]
32. AMPA receptor complex [post synapse] leads to Long-term potentiation [post synapse]
33. NPTN [Post-synapse] binds GABRA1 [Post-synapse] (PMID 37814294)
34. (GRIA1, GRIA2) leads to Internalization [post synapse] (catalysed by PICK1 [post synapse], (AP2A2, AP2A1, AP2B1); PMID 37626185, 28888867, 12441055)
35. GRIA2 binds CACNG8 (PMID 25373908)
36. GRIA2 is converted to GRIA2 (catalysed by PRKCA, CAMK2A [post synapse] (itself inhibited by PPP2CA [post synapse]); PMID 11007883, 37626185)
37. GRIA2 binds CACNG2 [post synapse] (PMID 25373908)
38. GRIA2 -> GRIA2 [post synapse] (transcription/translation) (with SH3GL2 [post synapse]; PMID 34536489, 29481784)
39. CACNG8 leads to Slow recovery (PMID 25373908)
40. CACNG2 [post synapse] leads to Fast recovery [post synapse] (PMID 25373908)
41. GRIA2 [post synapse] binds Q to R RNA editing [post synapse] (PMID 34536489)
42. ARHGEF9 [Post-synapse] leads to GABRA2 (linked disease: Intellectual disability syndrome; PMID 30087324)
43. ARHGEF9 [Post-synapse] binds GABRA1 [Post-synapse] (PMID 30087324)
44. GRIA1 [post synapse] is converted to GRIA1 [post synapse] (catalysed by CAMK2A [post synapse]; PMID 37626185)
45. Cl⁻ -- Cl⁻ [Post-synapse]
46. K⁺ [post synapse] -- K⁺ (catalysed by (GRIA2, GRIA1), (GRIA2, GRIA3); PMID 1710829)
47. Generalized onset seizures leads to AMPA receptor complex [post synapse] (PMID 37080205)
48. Q390X mutant [Post-synapse] leads to GABRG2 [Post-synapse]
49. GABRG2 [Post-synapse] leads to Degradation [Post-synapse] (catalysed by SYVN1 [Post-synapse]; PMID 38731820)
50. LHFPL4 [Post-synapse] binds GABRG2 [Post-synapse] (PMID 28978485)
51. GABRG2 [Post-synapse] is converted to GABRG2 [Post-synapse]
52. GABRG2 [Post-synapse] is converted to GABRG2 [Post-synapse] (catalysed by (HDAC10, HDAC1); PMID 39053637)
53. PICK1 [post synapse] binds GRIA2 (PMID 11007883)
54. Na⁺ leads to Na⁺ [post synapse] (catalysed by (GRIA2, GRIA3), (GRIA2, GRIA1); PMID 1710829)
55. Focal onset seizures [post synapse] leads to AMPA receptor complex [post synapse] (PMID 37080205)
56. GRIA2 [post synapse] -> GRIA2 [post synapse] (transcription/translation) (catalysed by ADARB1 [post synapse]; inhibited by Autophagosome [nucleus]; PMID 34536489, 38602656)
57. PDIA2 [post synapse] binds PPP2CA [post synapse] (PMID 37626185)
58. Ca²⁺ -- Ca²⁺ [post synapse] (inhibited by (GRIA2, GRIA1), (GRIA2, GRIA3); PMID 8604042, 1710829)
59. Ca²⁺ [post synapse] stimulates CAMK2A [post synapse]
60. Ca²⁺ [post synapse] stimulates CABIN1 [post synapse] (PMID 38602656)
61. CRTC1 [post synapse] is converted to CRTC1 [nucleus] (catalysed by CABIN1 [post synapse]; PMID 38602656)
62. CRTC1 [nucleus] binds CREBBP [nucleus] (PMID 38602656)
63. MAP1LC3B [nucleus] -> LC3 II [nucleus] (transcription/translation) (catalysed by CREBBP [nucleus]; PMID 38602656)
64. LC3 II [nucleus] leads to Autophagosome [nucleus] (PMID 38602656)
65. GAPDH [post synapse] binds GRIA2 [post synapse] (PMID 22537872)
66. GRIA2 [post synapse] leads to Long-term depression [post synapse] (bound by CDH2 [post synapse]; catalysed by (KIF5C, ZFYVE27); PMID 34348158, 21248105)
67. GRIA2 [post synapse] binds SNX14 [post synapse] (PMID 40237949)
68. MBD5 [nucleus] inhibits STAT1 [nucleus] (PMID 36997128)
69. MBD5 [nucleus] leads to Epilepsy [post synapse] (PMID 36997128)
70. STAT1 [nucleus] inhibits GRIN2A [post synapse] (PMID 36997128)
71. STAT1 [nucleus] inhibits GRIN2B [post synapse] (PMID 36997128)
72. GRIN2A [post synapse] is converted to GRIN2A [post synapse] (catalysed by CAMK2A [post synapse]; PMID 9019541, 32877683)
73. GRIN2B [post synapse] is converted to GRIN2B [post synapse] (catalysed by NWD1 [post synapse], SRC [post synapse]; stimulated by EFNB2 [post synapse]; phosphorylation at 1472 position; PMID 28273943, 31474551, 17972914)
74. GRIN2B [post synapse] leads to Degradation [post synapse] (catalysed by UBQLN4 [post synapse]; PMID 40930427)
75. GRIN2B [post synapse] leads to Trafficking [post synapse] (stimulated by NR4A1 [post synapse]; PMID 28233794)
76. GRIN2B [post synapse] binds SNX27 [post synapse] (PMID 27595347)
77. (GAPDH, GRIA2, glutamate) leads to Neuronal death [post synapse] (PMID 22537872, 35636277)
78. GABA receptor leads to (GABRA1, GABRA2, GABRA3, GABRA4, GABRA5, GABRA6)
79. GABA receptor leads to (GABRB1, GABRB2, GABRB3)
80. GABA receptor leads to (GABRD, GABRE, GABRP, GABRQ, GABRR1, GABRR1 (GABRR2), GABRR3)
81. GABA receptor leads to (GABRG1, GABRG2, GABRG3)
82. (GABRA1, GABRA2, GABRA3, GABRA4, GABRA5, GABRA6) leads to α subunit
83. (GABRB1, GABRB2, GABRB3) leads to β subunit
84. (GABRD, GABRE, GABRP, GABRQ, GABRR1, GABRR1 (GABRR2), GABRR3) leads to Other subunit
85. (GABRG1, GABRG2, GABRG3) leads to γ subunit
86. glutamate [post synapse] stimulates GRIA2 [post synapse] (PMID 22537872)
87. Glutamate transporters leads to (SLC1A3, SLC1A6, SLC1A7, SLC1A2, SLC1A1)
88. FRMPD3 [post synapse] binds GRIP1 [post synapse] (PMID 40699624)
89. GRIP1 [post synapse] binds GRIA2 [post synapse] (inhibited by ATAD1 [post synapse]; PMID 40699624, 21496646)
90. GABA transporters leads to (SLC6A1, SLC6A13, SLC6A11, SLC6A8, SLC6A12, SLC6A6)
91. SNX27 [post synapse] binds GRIN2A [post synapse] (PMID 32877683)
92. DLG4 [post synapse] binds GRIN2A [post synapse] (PMID 32877683)
93. P4HB [post synapse] binds GRIN2A [post synapse] (PMID 32197489)
94. STAT3 [post synapse] leads to STAT3 [nucleus] (inhibited by CPEB3 [post synapse]; PMID 39994587)
95. DLGAP3 [post synapse] -- GRIN2A [post synapse] (PMID 35513389)
96. FFAR1 [post synapse] binds GRIN2A [post synapse] (PMID 30345361)
97. FFAR1 [post synapse] binds GRIN2B [post synapse] (PMID 30345361)
98. SRC [post synapse] is converted to SRC [post synapse] (inhibited by NRG1 [post synapse]; Phosphorylation site: 416; PMID 28273943)
99. MAP2K1 [post synapse] leads to Epilepsy [post synapse] (PMID 17972914)
100. MAP2K1 [post synapse] stimulates (MAPK3, MAPK1) (PMID 17972914)
101. (MAPK3, MAPK1) stimulates EFNB2 [post synapse] (PMID 17972914)
102. (GRIN2A, GRIN2B) cleaves (GRIN2A, GRIN2B) (catalysed by STAT3 [nucleus]; PMID 39994587)
103. Glutamate Receptor leads to (GRIN1, GRIN2A, GRIN2B, GRIN2C, GRIN2D, GRIN3A, GRIN3B)
104. Glutamate Receptor leads to (GRM1, GRM2, GRM3, GRM4, GRM5, GRM6, GRM7, GRM8)
105. Glutamate Receptor leads to (GRIK1, GRIK2, GRIK3, GRIK4, GRIK5)
106. Glutamate Receptor leads to GRIA1
107. (GRIN1, GRIN2A, GRIN2B, GRIN2C, GRIN2D, GRIN3A, GRIN3B) leads to NMDA receptor
108. (GRM1, GRM2, GRM3, GRM4, GRM5, GRM6, GRM7, GRM8) leads to Metabotropic glutamate receptor
109. (GRIK1, GRIK2, GRIK3, GRIK4, GRIK5) leads to Kainate receptor
110. Ca²⁺ [post synapse] stimulates NO [post synapse] (PMID 29193067)
111. Ca²⁺ [post synapse] -- GRIK2 [post synapse] (PMID 29193067)
112. GRIK2 [post synapse] -- (DLG4, GRIK2, NOS) (PMID 29193067)
113. CAMK2A [post synapse] binds GRIN2B [post synapse] (stimulated by ATP [post synapse]; PMID 21768120)
114. (GNA11, GNAQ, GRM1, GRM5) stimulates PLCB1 [post synapse] (PMID 37488891, 33808762)
115. (GRIA1, GRIA2, GRIA3, GRIA4) leads to AMPA receptor
116. GRIK2 [post synapse] leads to Epilepsy [post synapse] (PMID 25043179)
117. GRIK2 [post synapse] is converted to GRIK2 [post synapse] (catalysed by NO [post synapse]; PMID 29193067)
118. UBP310 [post synapse] inhibits (GRIK2, GRIK5) (PMID 22345355)
119. HOMER1 [post synapse] binds GRM5 (with mGluR-LTD [post synapse]; PMID 18184796, 8184796)
120. GRIP1 [post synapse] -- GRM5 (PMID 2597860)
121. (GRM1, GRM5) stimulates [PI3K-Akt] [post synapse] (catalysed by HOMER1 [post synapse]; PMID 14528310, 18184796)
122. (GRM1, GRM5) stimulates [MAPK signaling] [post synapse] (PMID 15758184)
123. [MAPK signaling] [post synapse] leads to Epileptiform discharges (PMID 14715940)
124. GRM5 is converted to GRM5 (catalysed by PRKCA [post synapse] (itself with PICK1 [post synapse]); PMID 2597860)
125. ARC -- GRM1 (PMID 38804501)
126. Cl⁻ [post synapse] leads to (Cl⁻, K⁺) (catalysed by SLC12A5; PMID 28235805)
127. DLG4 binds GRIK2 [post synapse] (PMID 9808460)
128. GRIK2 [post synapse] is converted to GRIK2 [post synapse] (catalysed by PRKCA [post synapse]; hyperpolarizes EGABA; PMID 28235805)
129. GRIK2 [post synapse] leads to Endocytosis [post synapse] (stimulated by SUMO1 [post synapse]; PMID 23401525)
130. NRXN3 binds (C1QL2, C1QL3) (PMID 27133466)
131. (C1QL2, C1QL3) binds GRIK2 [post synapse] (PMID 27133466)
132. (C1QL2, C1QL3) binds GRIK4 [post synapse] (PMID 27133466)
133. GRIK2 [post synapse] leads to Postsynaptic localization [post synapse] (PMID 27133466)
134. GRIK4 [post synapse] leads to Postsynaptic localization [post synapse] (PMID 27133466)
135. glutamate leads to glutamate [astrocyte] + Conversion (catalysed by SLC1A2; with Rodent data, Modulating; this step inhibits Inhibition; this step catalyses Catalysis; this step stimulates Stimulation; this step binds Binding; PMID 36543780)
136. glutamate [astrocyte] leads to glutamate (catalysed by SLC7A11; PMID 17035536)
137. [TCA cycle] [glutamatergic neuron] leads to L-glutamine [glutamatergic neuron] (PMID 16787421)
138. L-glutamine [glutamatergic neuron] leads to [TCA cycle] [glutamatergic neuron] (PMID 16787421)
139. L-glutamine [glutamatergic neuron] leads to glutamate (PMID 16787421)
140. glutamate leads to glutamate [astrocyte] (PMID 16787421)
141. glutamate binds (GRIA2, GRIA1)
142. glutamate [astrocyte] is converted to L-glutamine [astrocyte] (catalysed by GLUL [astrocyte]; PMID 16787421)
143. L-glutamine [astrocyte] leads to L-glutamine [glutamatergic neuron] (PMID 16787421)
144. L-glutamine [glutamatergic neuron] is converted to L-glutamine [glutamatergic neuron] (catalysed by GLS2 [glutamatergic neuron]; PMID 16787421)
145. SLC12A5 [vesicle] leads to SLC12A5 (stimulated by GRIK2 [post synapse]; PMID 28235805)
146. SLC12A5 binds NETO2 [post synapse] (PMID 23401525)
147. SLC12A5 leads to GABAergic inhibition (PMID 30570751)
148. NETO2 [post synapse] -- SLC12A5 [vesicle] (PMID 28235805, 23401525., 23401525)
149. NETO2 [post synapse] -- GRIK2 [post synapse] (PMID 26928870)

Also drawn, without a connecting line: SLC6A13; SLC6A11; SLC6A12; glutamate [post synapse]; upregulation; downregulation; Metabolite; Gene/Protein

Gene products (125): PRKCA, FRMPD3, CAMK2A, MAP1LC3B, HOMER1, GRIP1, SLC6A12, CREBBP, ARHGEF9, NWD1, ARC, ATAD1, PLCB1, SNX14, P4HB, DLG4, PICK1, CDH2, GLS2, PDIA2, NRXN3, GRM1, ORAI1, SLC32A1, AP2A2, GRIN1, HDAC10, SH3GL2, NR4A1, MAP2K1, NPTN, HDAC1, SLC12A5, GAD1, GNA11, FFAR1, C1QL2, STIM1, GRIA1, CABIN1, GABRA1, KIF5C, GLUL, SLC6A11, GAPDH, LHFPL4, MAPK3, SDCBP, GNAQ, SYVN1, SNX27, STAT3, SLC1A3, ZFYVE27, SLC7A11, SLC1A6, ADARB1, NRG1, ABAT, GRIA2, SLC6A1, SUMO1, NETO2, MBD5, ERBB4, CACNG8, STAT1, DLGAP3, GRIK1, EFNB2, GABRG2, SRC, SLC1A2, SLC6A13, UBQLN4, CPEB3, PPP2CA, SLC1A7, SLC6A8, SLC6A6, GRIA3, GRIA4, GRIN2A, GRIN2B, GRIN2C, GRIN2D, GRIN3A, GRIN3B, GRIK2, GRIK3, GRIK4, GRIK5, GRM2, GRM3, GRM4, GRM5, GRM6, GRM7, GRM8, SLC1A1, CACNG2, CRTC1, LC3 II, MAPK1, C1QL3, AP2A1, AP2B1, GABRA2, GABRA3, GABRA4, GABRA5, GABRA6, GABRB1, GABRB2, GABRB3, GABRG1, GABRG3, GABRD, GABRE, GABRP, GABRQ, GABRR1, GABRR2, GABRR3, Gene/Protein

Small molecules: α-ketoglutarate (CHEBI:16810), Na⁺ (CHEBI:29101), Cl⁻ (CHEBI:17996), glutamate (CHEBI:14321), GABA (CHEBI:16865), Succinic semialdehyde (CHEBI:16265), succinate (CHEBI:30031), [11C]K-2 (Wikidata Q138013793), glutamine (CHEBI:28300), K⁺ (CHEBI:29103), ATP (CHEBI:30616), NO (CHEBI:16480), UBP310 (CHEMBL373428), cystine (CHEBI:17376), L-glutamine (CHEBI:30011), Ca²⁺ (CHEBI:29108), NOS (Wikidata Q417619), Metabolite (CHEBI:14321)

Linked pathways: PI3K-Akt; TCA cycle; MAPK signaling
Diagram labels: VGAT; GABAergic neuron; Astrocyte; Glutamatergic neuron; Post synapse; Symptomatic epilepsy; SNO; Ligand-gated ion channels; G-protein coupled receptor; Node Legend; Edge Legend; KR mutant; SS525b; Biological pathway; Transcription-translation
Notes on components:
- PLCB1: Relavance to epilepsy: PMID: 26818157
- PLCB1: mostly in GABAergic interneurons
- GRIK2: S-nitrosylation (SNO)
Literature for components:
- GRIA2: PMID 1709304
- GRM5: PMID 35937057
References:
- Pressey JC et al. (2017) A kainate receptor subunit promotes the recycling of the neuron-specific K(+)-Cl(-) co-transporter KCC2 in hippocampal neurons. J Biol Chem. PMID 28235805
- Qu Q et al. (2022) Functional investigation of SLC1A2 variants associated with epilepsy. Cell Death Dis. PMID 36543780
- Verdoorn TA et al. (1991) Structural determinants of ion flow through recombinant glutamate receptor channels. Science. PMID 1710829
- Lee DS et al. (2020) PDI-Mediated Reduction of Disulfide Bond on PSD95 Increases Spontaneous Seizure Activity by Regulating NR2A-PSD95 Interaction in Epileptic Rats Independent of S-Nitrosylation. Int J Mol Sci. PMID 32197489
- Köhr G et al. (1996) Subtype-specific regulation of recombinant NMDA receptor-channels by protein tyrosine kinases of the src family. J Physiol. PMID 9019541
- Peret A et al. (2014) Contribution of aberrant GluK2-containing kainate receptors to chronic seizures in temporal lobe epilepsy. Cell Rep. PMID 25043179
- Hollmann M et al. (1991) Ca2+ permeability of KA-AMPA--gated glutamate receptor channels depends on subunit composition. Science. PMID 1709304
- Lorgen JØ et al. (2017) PICK1 facilitates lasting reduction in GluA2 concentration in the hippocampus during chronic epilepsy. Epilepsy Res. PMID 28888867
- Zhou Z et al. (2011) GluA2 (GluR2) regulates metabotropic glutamate receptor-dependent long-term depression through N-cadherin-dependent and cofilin-mediated actin reorganization. J Neurosci. PMID 21248105
- Tang FL et al. (2023) MBD5 regulates NMDA receptor expression and seizures by inhibiting Stat1 transcription. Neurobiol Dis. PMID 36997128
- Garand D et al. (2019) Ionotropic and metabotropic kainate receptor signalling regulates Cl(-) homeostasis and GABAergic inhibition. J Physiol. PMID 30570751
- Rong R et al. (2003) PI3 kinase enhancer-Homer complex couples mGluRI to PI3 kinase, preventing neuronal apoptosis. Nat Neurosci. PMID 14528310
- Umpierre AD et al. (2019) Conditional Knock-out of mGluR5 from Astrocytes during Epilepsy Development Impairs High-Frequency Glutamate Uptake. J Neurosci. PMID 30504280
- Zhang Y et al. (2022) SAPAP3 regulates epileptic seizures involving GluN2A in post-synaptic densities. Cell Death Dis. PMID 35513389
- Bhandare A et al. (2024) ArcKR expression modifies synaptic plasticity following epileptic activity: Differential effects with in vitro and in vivo seizure-induction protocols. Epilepsia. PMID 38804501
- Zimmermann M et al. (2022) Reduced Metabotropic Glutamate Receptor Type 5 Availability in the Epileptogenic Hippocampus: An in vitro Study. Front Neurol. PMID 35937057
- Ivakine EA et al. (2013) Neto2 is a KCC2 interacting protein required for neuronal Cl- regulation in hippocampal neurons. Proc Natl Acad Sci U S A. PMID 23401525
- Peterson AR et al. (2021) Targeted overexpression of glutamate transporter-1 reduces seizures and attenuates pathological changes in a mouse model of epilepsy. Neurobiol Dis. PMID 34246771
- Poliquin S et al. (2024) Modulating Endoplasmic Reticulum Chaperones and Mutant Protein Degradation in GABRG2(Q390X) Associated with Genetic Epilepsy with Febrile Seizures Plus and Dravet Syndrome. Int J Mol Sci. PMID 38731820
- Hines DJ et al. (2022) Human ARHGEF9 intellectual disability syndrome is phenocopied by a mutation that disrupts collybistin binding to the GABA(A) receptor α2 subunit. Mol Psychiatry. PMID 35169261
- Álvarez-Ferradas C et al. (2015) Enhanced astroglial Ca2+ signaling increases excitatory synaptic strength in the epileptic brain. Glia. PMID 25980474
- Chung HJ et al. (2000) Phosphorylation of the AMPA receptor subunit GluR2 differentially regulates its interaction with PDZ domain-containing proteins. J Neurosci. PMID 11007883
- Zhang Y et al. (2017) Corrigendum: NR4A1 Knockdown Suppresses Seizure Activity by Regulating Surface Expression of NR2B. Sci Rep. PMID 28233794
- Davenport EC et al. (2017) An Essential Role for the Tetraspanin LHFPL4 in the Cell-Type-Specific Targeting and Clustering of Synaptic GABA(A) Receptors. Cell Rep. PMID 28978485
- Bak LK et al. (2006) The glutamate/GABA-glutamine cycle: aspects of transport, neurotransmitter homeostasis and ammonia transfer. J Neurochem. PMID 16787421
- Lee DS et al. (2023) PDI augments kainic acid-induced seizure activity and neuronal death by inhibiting PP2A-GluA2-PICK1-mediated AMPA receptor internalization in the mouse hippocampus. Sci Rep. PMID 37626185
- Jing W et al. (2025) Inhibiting SNX14 Alleviates Epileptic Seizures by Regulating GluA2 Degradation via the Lysosomal Pathway. Mol Neurobiol. PMID 40237949
- Ronesi JA et al. (2008) Homer interactions are necessary for metabotropic glutamate receptor-induced long-term depression and translational activation. J Neurosci. PMID 18184796
- Li S et al. (2023) Neuroplastin exerts antiepileptic effects through binding to the α1 subunit of GABA type A receptors to inhibit the internalization of the receptors. J Transl Med. PMID 37814294
- Brachet A et al. (2021) A kinesin 1-protrudin complex mediates AMPA receptor synaptic removal during long-term depression. Cell Rep. PMID 34348158
- Matsuda K et al. (2016) Transsynaptic Modulation of Kainate Receptor Functions by C1q-like Proteins. Neuron. PMID 27133466
- Kim HY et al. (2021) The Role of Phospholipase C in GABAergic Inhibition and Its Relevance to Epilepsy. Int J Mol Sci. PMID 33808762
- Nateri AS et al. (2007) ERK activation causes epilepsy by stimulating NMDA receptor activity. EMBO J. PMID 17972914
- Judd FK et al. (1989) Depression following spinal cord injury. A prospective in-patient study. Br J Psychiatry. PMID 2597860
- Lee SH et al. (2002) Clathrin adaptor AP2 and NSF interact with overlapping sites of GluR2 and play distinct roles in AMPA receptor trafficking and hippocampal LTD. Neuron. PMID 12441055
- Wang J et al. (2024) Preliminary study on the mechanism of SAHA in the treatment of refractory epilepsy induced by GABRG2(F343L) mutation. Biochem Pharmacol. PMID 39053637
- Zhao W et al. (2004) Extracellular signal-regulated kinase 1/2 is required for the induction of group I metabotropic glutamate receptor-mediated epileptiform discharges. J Neurosci. PMID 14715940
- You Z et al. (2025) CPEB3 can regulate seizure susceptibility by inhibiting the transcriptional activity of STAT3 on NMDARs expression. Mol Med. PMID 39994587
- Zhang J et al. (2011) The AAA+ ATPase Thorase regulates AMPA receptor-dependent synaptic plasticity and behavior. Cell. PMID 21496646
- Hines RM et al. (2018) Developmental seizures and mortality result from reducing GABA(A) receptor α2-subunit interaction with collybistin. Nat Commun. PMID 30087324
- Eiro T et al. (2023) Dynamics of AMPA receptors regulate epileptogenesis in patients with epilepsy. Cell Rep Med. PMID 37080205
- Yang Y et al. (2018) GPR40 modulates epileptic seizure and NMDA receptor function. Sci Adv. PMID 30345361
- Zhang J et al. (2022) Nuclear translocation of GluA2/ GAPDH promotes neurotoxicity after pilocarpine-induced epilepsy. Epilepsy Res. PMID 35636277
- Jahodova I et al. (2023) PDZ interaction of the GABA transporter GAT1 with the syntenin-1 in Neuro-2a cells. Neurochem Int. PMID 36966820
- Han L et al. (2016) Neto2 Influences on Kainate Receptor Pharmacology and Function. Basic Clin Pharmacol Toxicol. PMID 26928870
- Yu X et al. (2018) Endophilin A1 mediates seizureactivity via regulation of AMPARs in a PTZ-kindled epileptic mouse model. Exp Neurol. PMID 29481784
- Wang M et al. (2012) Direct interaction between GluR2 and GAPDH regulates AMPAR-mediated excitotoxicity. Mol Brain. PMID 22537872
- Ivakine EA et al. (2013) Neto2 is a KCC2 interacting protein required for neuronal Cl- regulation in hippocampal neurons. Proc Natl Acad Sci U S A. PMID 23401525.
- Pinheiro PS et al. (2013) Selective block of postsynaptic kainate receptors reveals their function at hippocampal mossy fiber synapses. Cereb Cortex. PMID 22345355
- Wang L et al. (2018) The role of S-nitrosylation of kainate-type of ionotropic glutamate receptor 2 in epilepsy induced by kainic acid. J Neurochem. PMID 29193067
- Cais O et al. (2014) Mapping the interaction sites between AMPA receptors and TARPs reveals a role for the receptor N-terminal domain in channel gating. Cell Rep. PMID 25373908
- Mao L et al. (2005) The scaffold protein Homer1b/c links metabotropic glutamate receptor 5 to extracellular signal-regulated protein kinase cascades in neurons. J Neurosci. PMID 15758184
- Mota Vieira M et al. (2020) An Epilepsy-Associated GRIN2A Rare Variant Disrupts CaMKIIα Phosphorylation ofGluN2A and NMDA Receptor Trafficking. Cell Rep. PMID 32877683
- O'Leary H et al. (2011) Nucleotides and phosphorylation bi-directionally modulate Ca2+/calmodulin-dependent protein kinase II (CaMKII) binding to the N-methyl-D-aspartate (NMDA) receptor subunit GluN2B. J Biol Chem. PMID 21768120
- Zhu JM et al. (2017) Increased NRG1-ErbB4 signaling in human symptomatic epilepsy. Sci Rep. PMID 28273943
- Shih AY et al. (2006) Cystine/glutamate exchange modulates glutathione supply for neuroprotection from oxidative stress and cell proliferation. J Neurosci. PMID 17035536
- Jing W et al. (2025) UBQLN4 regulates seizures by promoting the proteasomal degradation of GluN2B. Neurobiol Dis. PMID 40930427
- Clairfeuille T et al. (2016) A molecular code for endosomal recycling of phosphorylated cargos by the SNX27-retromer complex. Nat Struct Mol Biol. PMID 27595347
- Wenthold RJ et al. (1996) Evidence for multiple AMPA receptor complexes in hippocampal CA1/CA2 neurons. J Neurosci. PMID 8604042
- Chaytow H et al. (2021) A new strategy to increase RNA editing at the Q/R site of GluA2 AMPA receptor subunits by targeting alternative splicing patterns of ADAR2. J Neurosci Methods. PMID 34536489
- Treiman DM (2001) GABAergic mechanisms in epilepsy. Epilepsia. PMID 11520315
- Garcia EP et al. (1998) SAP90 binds and clusters kainate receptors causing incomplete desensitization. Neuron. PMID 9808460
- Li D et al. (2024) Investigating the Effects of Perampanel on Autophagy-mediated Regulation of GluA2 and PSD95 in Epilepsy. Mol Neurobiol. PMID 38602656
- Thompson BA et al. (1994) Treatment approaches to bruxism. Am Fam Physician. PMID 8184796
- Yang Q et al. (2019) Inhibition of Nwd1 activity attenuates neuronal hyperexcitability and GluN2B phosphorylation in the hippocampus. EBioMedicine. PMID 31474551
- Jia Y et al. (2025) The Frmpd3 Protein Regulates Susceptibility to Epilepsy by Combining with GRIP and GluA2. Curr Issues Mol Biol. PMID 40699624
- Huang L et al. (2024) Metabotropic glutamate receptors (mGluRs) in epileptogenesis: an update on abnormal mGluRs signaling and its therapeutic implications. Neural Regen Res. PMID 37488891